A KEGG organism pathway
Organism: Pseudomonas alabamensis USDA-ARS-USMARC-56711
Genes are placed on KEGG's reference pathway by orthology. The organism may not use every step.
Only part of this genome's gene assignments is listed here.

## Reactions
- Uroporphyrinogen III => Coproporphyrinogen III. Uroporphyrinogen III <=> Coproporphyrinogen III + 4 CO2 (R03197, EC 4.1.1.37). Catalysed by uroporphyrinogen decarboxylase: hemE (APT63_18650).
- Uroporphyrinogen I => Coproporphyrinogen I. Uroporphyrinogen I <=> Coproporphyrinogen I + 4 CO2 (R04972, EC 4.1.1.37). Catalysed by uroporphyrinogen decarboxylase: hemE.

This pathway is Porphyrin metabolism - Pseudomonas alabamensis USDA-ARS-USMARC-56711.
KEGG pathway pass00860
Class: Metabolism > Metabolism of cofactors and vitamins

Porphyrins are a group of chemical compounds with the backbone ring structure consisting of four linked pyrrole units. Metal complexes of porphyrins, as well as those of corrinoids with the one-carbon shorter ring structure, play important biological roles. They include iron-containing heme, magnesium-containing chlorophyll, nickel-containing coenzyme F430 and cobalt-containing cobamide (such as vitamin B12 coenzyme) as shown in this map.
